One subsystem of EMBL GEMs Rhodoferax ferrireducens T118 DSM 15236, a genome-scale metabolic model of Rhodoferax ferrireducens T118 DSM 15236: 5 reactions and 6 genes.
The model file names no subsystems; reactions are grouped by the subsystem or pathway that their identifiers have in BiGG, VMH, KEGG or MetaCyc, so a group may be only a fragment of its pathway.

1. Glutaminase, EC 6.3.5.5
   L-Glutamine + H2O => L-Glutamate + Ammonium  (periplasm)
   Genes: WP_011465270.1

2. Glutamine synthetase, EC 6.3.1.2
   ATP + L-Glutamate + Ammonium => ADP + L-Glutamine + H+ + Phosphate  (cytosol)
   Genes: WP_011462677.1 or WP_011465256.1

3. Glutaminase, EC 6.3.5.5
   L-Glutamine + H2O => L-Glutamate + Ammonium  (cytosol)
   Genes: WP_011465270.1

4. Glutamate dehydrogenase  NAD, EC 1.4.1.4
   L-Glutamate + H2O + Nicotinamide adenine dinucleotide => 2-Oxoglutarate + H+ + Nicotinamide adenine dinucleotide - reduced + Ammonium  (cytosol)
   Genes: WP_011463810.1

5. Glutamate synthase (NADPH), EC 1.4.1.13
   2-Oxoglutarate + L-Glutamine + H+ + Nicotinamide adenine dinucleotide phosphate - reduced => 2 L-Glutamate + Nicotinamide adenine dinucleotide phosphate  (cytosol)
   Genes: WP_011465210.1 and WP_011465211.1

Genes: WP_011462677.1, WP_011465256.1, WP_011463810.1, WP_011465270.1, WP_011465210.1, WP_011465211.1

Subsystem: Glutamate metabolism